Organism: Lonicera japonica
Source: MapMan bin assignment (PLAZA 5.0)

CcmABC complex (7):
Lj1P486T6 Lj2C1224T22 Lj2P1227T101 Lj2P1233T109 Lj2P1235T102 Lj5P380T4 Lj7P455T22

Heme chaperone (2):
Lj1A355T5, Lj3P268T21

Apocytochrome-heme assembly complex (3):
Lj5A57G74, Lj9C509G5, Lj2P1232T100

MapMan bin: Cellular respiration > oxidative phosphorylation > cytochrome c > CCM cytochrome c maturation system (system I)
Identifier: 2.4.4.2
Parent bin: Cellular respiration > oxidative phosphorylation > cytochrome c
Child terms with annotated genes: Cellular respiration > oxidative phosphorylation > cytochrome c > CCM cytochrome c maturation system (system I) > CcmABC complex (7); Cellular respiration > oxidative phosphorylation > cytochrome c > CCM cytochrome c maturation system (system I) > heme chaperone (CcmE) (2); Cellular respiration > oxidative phosphorylation > cytochrome c > CCM cytochrome c maturation system (system I) > apocytochrome-heme assembly complex (3)
